ITGB1
Organism: Bos taurus
Protein name: Integrin beta-1

Ligands in cell-cell communication lists:
- ADAM12: listed by ConnectomeDB2025; inferred from the human pair; PMID 10944520
- ADAM15: listed by ConnectomeDB2025; inferred from the human pair; PMID 10944520, 9914169
- ADAM17: listed by ConnectomeDB2025; inferred from the human pair; PMID 14970227, 23888051
- ADAM2 (Disintegrin and metalloproteinase domain-containing protein 2): listed by ConnectomeDB2025; inferred from the human pair; PMID 10518536, 9889149
- ADAM9: listed by ConnectomeDB2025; inferred from the human pair; PMID 10825303, 15361064
- ADAMDEC1: listed by ConnectomeDB2025; inferred from the human pair; PMID 11724793
- AGGF1: listed by ConnectomeDB2025; inferred from the human pair; PMID 34551592
- AGRN: listed by ConnectomeDB2025; inferred from the human pair; PMID 9367446
- ANGPT1 (Angiopoietin-1): listed by ConnectomeDB2025; inferred from the human pair; PMID 15690488, 15781448, 19379779
- ANGPT2 (Angiopoietin-2): listed by ConnectomeDB2025; inferred from the human pair; PMID 16424009, 25635707
- ANGPTL2: listed by ConnectomeDB2025; inferred from the human pair; PMID 29074299
- ANGPTL4 (Angiopoietin-related protein 4): listed by ConnectomeDB2025; inferred from the human pair; PMID 20952587
- CCN2 (CCN family member 2): listed by ConnectomeDB2025; inferred from the human pair; PMID 21771732
- CCN3: listed by ConnectomeDB2025; inferred from the human pair; PMID 12695522
- CCN4: listed by ConnectomeDB2025; inferred from the human pair; PMID 29330021
- CD14 (Monocyte differentiation antigen CD14): listed by ConnectomeDB2025; inferred from the human pair; PMID 17274987
- CD40LG (CD40 ligand): listed by ConnectomeDB2025; inferred from the human pair; PMID 22461623, 33571526
- CDH1 (Cadherin-1): listed by ConnectomeDB2025; inferred from the human pair; PMID 12392763
- CHAD (Chondroadherin): listed by ConnectomeDB2025; inferred from the human pair; PMID 9281592
- CLEC11A: listed by ConnectomeDB2025; inferred from the human pair; PMID 30632962
- COL10A1 (Collagen alpha-1(X) chain): listed by ConnectomeDB2025; inferred from the human pair; PMID 38866293
- COL11A1 (Collagen alpha-1(XI) chain (Fragment)): listed by ConnectomeDB2025; inferred from the human pair; PMID 36233024
- COL11A2 (Collagen alpha-2(XI) chain): listed by ConnectomeDB2025; inferred from the human pair; PMID 36233024
- COL13A1: listed by ConnectomeDB2025; inferred from the human pair; PMID 33306155
- COL18A1: listed by ConnectomeDB2025; inferred from the human pair; PMID 12682293
- COL1A1 (Collagen alpha-1(I) chain): listed by ConnectomeDB2025; inferred from the human pair; PMID 10464311, 31987794
- COL1A2 (Collagen alpha-2(I) chain): listed by ConnectomeDB2025; inferred from the human pair; PMID 10464311, 31987794
- COL2A1 (Collagen alpha-1(II) chain): listed by ConnectomeDB2025; inferred from the human pair; PMID 30854241, 7520045, 9685391
- COL3A1 (Collagen alpha-1(III) chain): listed by ConnectomeDB2025; inferred from the human pair; PMID 14970208
- COL4A1 (Collagen alpha-1(IV) chain): listed by ConnectomeDB2025; inferred from the human pair; PMID 10381815, 8223488
- COL4A2 (Collagen alpha-2(IV) chain (Fragment)): listed by ConnectomeDB2025; inferred from the human pair; PMID 10381815, 12123670
- COL4A3 (Collagen alpha-3(IV) chain (Fragment)): listed by ConnectomeDB2025; inferred from the human pair; PMID 10381815, 12682293
- COL4A4 (Collagen alpha-4(IV) chain (Fragment)): listed by ConnectomeDB2025; inferred from the human pair; PMID 10381815, 12123670
- COL4A5: listed by ConnectomeDB2025; inferred from the human pair; PMID 10381815
- COL4A6: listed by ConnectomeDB2025; inferred from the human pair; PMID 10381815, 12123670
- COL5A1: listed by ConnectomeDB2025; inferred from the human pair; PMID 14970208
- COL8A1: listed by ConnectomeDB2025; inferred from the human pair; PMID 39732719
- COL8A2: listed by ConnectomeDB2025; inferred from the human pair; PMID 39732719
- CSPG4: listed by ConnectomeDB2025; inferred from the human pair; PMID 15181153
- CX3CL1: listed by ConnectomeDB2025; inferred from the human pair; PMID 23125415
- CXCL12: listed by ConnectomeDB2025; inferred from the human pair; PMID 29301984
- F13A1 (Coagulation factor XIII A chain (Fragment)): listed by ConnectomeDB2025; inferred from the human pair; PMID 10816592
- FBLN1: listed by ConnectomeDB2025; inferred from the human pair; PMID 2527614
- FBN1 (Fibrillin-1): listed by ConnectomeDB2025; inferred from the human pair; PMID 20686071
- FGA (Fibrinogen alpha chain): listed by ConnectomeDB2025; inferred from the human pair; PMID 11011154
- FN1 (Fibronectin): listed by ConnectomeDB2025; inferred from the human pair; PMID 18599809, 26318455, 33962943, 36812915
- HSPG2: listed by ConnectomeDB2025; inferred from the human pair; PMID 24509440, 9431988
- ICAM4: listed by ConnectomeDB2025; inferred from the human pair; PMID 11435317
- ICAM5: listed by ConnectomeDB2025; inferred from the human pair; PMID 23015592
- IL1B (Interleukin-1 beta): listed by ConnectomeDB2025; inferred from the human pair; PMID 29030430
- JAM2: listed by ConnectomeDB2025; inferred from the human pair; PMID 12070135
- L1CAM: listed by ConnectomeDB2025; inferred from the human pair; PMID 8557754, 9396761
- LAMA1: listed by ConnectomeDB2025; inferred from the human pair; PMID 11278916, 16413178, 9688542
- LAMA2: listed by ConnectomeDB2025; inferred from the human pair; PMID 11278916, 16413178
- LAMA3: listed by ConnectomeDB2025; inferred from the human pair; PMID 12123670, 16413178, 2032285
- LAMA4: listed by ConnectomeDB2025; inferred from the human pair; PMID 10585296, 12454288
- LAMA5: listed by ConnectomeDB2025; inferred from the human pair; PMID 10194432, 16413178, 9624186
- LAMB1: listed by ConnectomeDB2025; inferred from the human pair; PMID 10585296, 11278916, 16413178, 9624186
- LAMB2: listed by ConnectomeDB2025; inferred from the human pair; PMID 16413178
- LAMB3: listed by ConnectomeDB2025; inferred from the human pair; PMID 12123670, 16413178
- LAMC1: listed by ConnectomeDB2025; inferred from the human pair; PMID 10585296, 11278916, 16413178, 9624186
- LAMC2: listed by ConnectomeDB2025; inferred from the human pair; PMID 16413178, 9624186
- LGALS1 (Galectin-1): listed by ConnectomeDB2025; inferred from the human pair; PMID 14550305
- LGALS3: listed by ConnectomeDB2025; inferred from the human pair; PMID 38793619
- LGALS3BP (Galectin-3-binding protein): listed by ConnectomeDB2025; inferred from the human pair; PMID 9501082
- LGALS8: listed by ConnectomeDB2025; inferred from the human pair; PMID 10852818
- LOC615045: listed by ConnectomeDB2025; inferred from the human pair; PMID 18635536, 25398877
- MATN1 (Matrilin-1): listed by ConnectomeDB2025; inferred from the human pair; PMID 10196235
- MDK: listed by ConnectomeDB2025; inferred from the human pair; PMID 15466886
- MFGE8 (Lactadherin): listed by ConnectomeDB2025; inferred from the human pair; PMID 27092791, 34041925
- MIA (Melanoma-derived growth regulatory protein): listed by ConnectomeDB2025; inferred from the human pair; PMID 16517605
- NID1: listed by ConnectomeDB2025; inferred from the human pair; PMID 1527019
- NPNT: listed by ConnectomeDB2025; inferred from the human pair; PMID 11470831
- NTN4: listed by ConnectomeDB2025; inferred from the human pair; PMID 21799154
- PLAUR (Urokinase plasminogen activator surface receptor): listed by ConnectomeDB2025; inferred from the human pair; PMID 11053440
- PLG (Plasminogen): listed by ConnectomeDB2025; inferred from the human pair; PMID 15247268
- RELN (Reelin (Fragment)): listed by ConnectomeDB2025; inferred from the human pair; PMID 10939329
- SEMA7A: listed by ConnectomeDB2025; inferred from the human pair; PMID 17377534
- SPON2: listed by ConnectomeDB2025; inferred from the human pair; PMID 16917498, 29440144
- SPP1 (Osteopontin): listed by ConnectomeDB2025; inferred from the human pair; PMID 16005200, 19417209, 35414038, 39721032, 7592829
- SVEP1: listed by ConnectomeDB2025; inferred from the human pair; PMID 35802072
- TGFB1 (Transforming growth factor beta-1 proprotein): listed by ConnectomeDB2025; inferred from the human pair; PMID 12415008
- TGFB3: listed by ConnectomeDB2025; inferred from the human pair; PMID 12415008
- TGM2 (Protein-glutamine gamma-glutamyltransferase 2): listed by ConnectomeDB2025; inferred from the human pair; PMID 10684262
- THBS1 (Thrombospondin-1): listed by ConnectomeDB2025; inferred from the human pair; PMID 10196234, 12909644, 14699013
- THBS2 (Thrombospondin-2): listed by ConnectomeDB2025; inferred from the human pair; PMID 12909644, 14699013
- THBS4 (Thrombospondin-4): listed by ConnectomeDB2025; inferred from the human pair; PMID 32567740
- THY1: listed by ConnectomeDB2025; inferred from the human pair; PMID 25216363, 31672942
- TIMP1 (Metalloproteinase inhibitor 1): listed by ConnectomeDB2025; inferred from the human pair; PMID 16917503
- TIMP2 (Metalloproteinase inhibitor 2): listed by ConnectomeDB2025; inferred from the human pair; PMID 12887919, 16326706
- TNC: listed by ConnectomeDB2025; inferred from the human pair; PMID 14715956, 29259017, 7693733, 9219848
- VCAM1: listed by ConnectomeDB2025; inferred from the human pair; PMID 11751331, 1689216, 9235944
- VCAN (Versican core protein): listed by ConnectomeDB2025; inferred from the human pair; PMID 11805102
- VEGFA (Vascular endothelial growth factor A): listed by ConnectomeDB2025; inferred from the human pair; PMID 17363377
- VEGFC: listed by ConnectomeDB2025; inferred from the human pair; PMID 15590642
- VEGFD: listed by ConnectomeDB2025; inferred from the human pair; PMID 15590642
- VTN: listed by ConnectomeDB2025; inferred from the human pair; PMID 7559467
- VWF (von Willebrand factor (Fragment)): listed by ConnectomeDB2025; inferred from the human pair; PMID 10816592